TF network involved in salinity response

Organism: Trifolium pratense
Source: Plant Reactome R-TPR-9766881

Inferred computationally, by protein orthology, from the curated rice pathway; names of forms and residue numbers follow that pathway's proteins.

Parent pathway: Response to salinity

Steps (the source gives no order):

Reaction 1: Expression of OsSAPK1
Outputs: Homologues of SAPK1
Location: nucleoplasm
Where:
  Homologues of SAPK1 = any of SAPK1 (LOC123906247), SAPK1 (Tp57577_TGAC_v2_gene6262)

Reaction 2: Expression of MPK5
Outputs: MPK5 (LOC123921248)
Location: nucleoplasm

Reaction 3: Expression of MPK8
Outputs: Homologues of MPK8
Location: nucleoplasm
Where:
  Homologues of MPK8 = any of MPK8 (Tp57577_TGAC_v2_gene16473), MPK8 (Tp57577_TGAC_v2_gene27304)

Reaction 4: Expression of MPK15
Outputs: Homologues of MPK15
Location: nucleoplasm
Where:
  Homologues of MPK15 = any of MPK15 (LOC123895385), MPK15 (Tp57577_TGAC_v2_gene20127)

Reaction 5: Expression of OsERF101 (OsRAP2.6)
Outputs: Homologues of OsERF101
Location: nucleoplasm
Where:
  Homologues of OsERF101 = any of Tp57577_TGAC_v2_gene25955, Tp57577_TGAC_v2_gene2901

Reaction 6: Expression of SNAC2 (OsNAC6)
Outputs: SNAC2 (OsNAC6) (Tp57577_TGAC_v2_gene21064)
Location: nucleoplasm
Activated by: Tp57577_TGAC_v2_gene38008 | sodium chloride

Reaction 7: Expression of OsAB15
Outputs: ABI5 (Tp57577_TGAC_v2_gene4464)
Location: nucleoplasm

Reaction 8: Expression of ACA7
Outputs: ACA7 (Tp57577_TGAC_v2_gene20244)
Location: plasma membrane
Inhibitors (-): Tp57577_TGAC_v2_gene38008 [nucleoplasm]

Reaction 9: Transcription of OsNAC10 in response to salinity
Outputs: Homologues of OsNAC10
Location: nucleoplasm
Where:
  Homologues of OsNAC10 = any of Tp57577_TGAC_v2_gene34054, Tp57577_TGAC_v2_gene34696

Reaction 10: Transcription of ONAC131 in response to salinity
Outputs: Homologues of OsNAC10
Location: nucleoplasm
Activated by: Homologues of OsDRAP1 (aka ERF48, OsERF48)
Where:
  Homologues of OsDRAP1 (aka ERF48, OsERF48) = any of LOC123907105, Tp57577_TGAC_v2_gene35202, Tp57577_TGAC_v2_gene2163

Reaction 11: Expression of NAC39 in response to drought and salinity
Outputs: Homologues of NAC39
Location: nucleoplasm
Where:
  Homologues of NAC39 = any of Tp57577_TGAC_v2_gene33596, Tp57577_TGAC_v2_gene8803

Participating genes (20): LOC123895385, LOC123906247, LOC123907105, LOC123921248, Tp57577_TGAC_v2_gene16473, Tp57577_TGAC_v2_gene20127, Tp57577_TGAC_v2_gene20244, Tp57577_TGAC_v2_gene21064, Tp57577_TGAC_v2_gene2163, Tp57577_TGAC_v2_gene25955, Tp57577_TGAC_v2_gene27304, Tp57577_TGAC_v2_gene2901, Tp57577_TGAC_v2_gene33596, Tp57577_TGAC_v2_gene34054, Tp57577_TGAC_v2_gene34696, Tp57577_TGAC_v2_gene35202, Tp57577_TGAC_v2_gene38008, Tp57577_TGAC_v2_gene4464, Tp57577_TGAC_v2_gene6262, Tp57577_TGAC_v2_gene8803